Secondary metabolism > terpenoids > methylerythritol phosphate (MEP) pathway
Brassica oleracea, MapMan bin assignment (PLAZA 5.0)

Identifier: 9.1.2
Parent bin: Secondary metabolism > terpenoids
Child terms with annotated genes: Secondary metabolism > terpenoids > methylerythritol phosphate (MEP) pathway > 1-deoxy-d-xylulose 5-phosphate import (2); Secondary metabolism > terpenoids > methylerythritol phosphate (MEP) pathway > 1-deoxy-D-xylulose 5-phosphate synthase (DXS) (4); Secondary metabolism > terpenoids > methylerythritol phosphate (MEP) pathway > 1-deoxy-D-xylulose 5-phosphate reductase (DXR) (2); Secondary metabolism > terpenoids > methylerythritol phosphate (MEP) pathway > 4-diphosphocytidyl-2-C-methyl-D-erythritol synthase (1); Secondary metabolism > terpenoids > methylerythritol phosphate (MEP) pathway > 4-diphosphocytidyl-2-C-methyl-D-erythritol kinase (1); Secondary metabolism > terpenoids > methylerythritol phosphate (MEP) pathway > 2-C-methyl-D-erythritol 2,4-cyclodiphosphate synthase (2); Secondary metabolism > terpenoids > methylerythritol phosphate (MEP) pathway > 4-hydroxy-3-methylbut-2-enyl diphosphate synthase (1); Secondary metabolism > terpenoids > methylerythritol phosphate (MEP) pathway > 4-hydroxy-3-methylbut-2-enyl diphosphate reductase (1)

Secondary metabolism > terpenoids > methylerythritol phosphate (MEP) pathway > 1-deoxy-d-xylulose 5-phosphate import (2):
- BolC3t19406H
- BolC9t58792H

Secondary metabolism > terpenoids > methylerythritol phosphate (MEP) pathway > 1-deoxy-D-xylulose 5-phosphate synthase (DXS) (4):
BolC1t02677H BolC3t17459H BolC7t45246H BolC9t59375H

Secondary metabolism > terpenoids > methylerythritol phosphate (MEP) pathway > 1-deoxy-D-xylulose 5-phosphate reductase (DXR) (2):
BolC9t53797H, BolC3t18648H

Secondary metabolism > terpenoids > methylerythritol phosphate (MEP) pathway > 4-diphosphocytidyl-2-C-methyl-D-erythritol synthase (1):
BolC2t11148H

Secondary metabolism > terpenoids > methylerythritol phosphate (MEP) pathway > 4-diphosphocytidyl-2-C-methyl-D-erythritol kinase (1):
- BolC4t23960H

Secondary metabolism > terpenoids > methylerythritol phosphate (MEP) pathway > 2-C-methyl-D-erythritol 2,4-cyclodiphosphate synthase (2):
- BolC9t54730H
- BolC9t54591H

Secondary metabolism > terpenoids > methylerythritol phosphate (MEP) pathway > 4-hydroxy-3-methylbut-2-enyl diphosphate synthase (1):
- BolC9t58204H

Secondary metabolism > terpenoids > methylerythritol phosphate (MEP) pathway > 4-hydroxy-3-methylbut-2-enyl diphosphate reductase (1):
BolC1t00431H
